Pathway: Integrated stress response (ISR) signaling pathway - Pangasianodon hypophthalmus (striped catfish)
KEGG pathway phyp04156
Organism: Pangasianodon hypophthalmus (striped catfish) (Eukaryotes > Animals > Fishes > Siluriformes)
Projected from a reference pathway through KEGG orthologs, so not all of it need apply to this organism.
Class: Cellular Processes > Cell growth and death

Genes:
* eif2s1b (113531693): eukaryotic translation initiation factor 2 subunit 1 isoform X1 [K03237]
* eif2s2 (113533262): eukaryotic translation initiation factor 2 subunit 2 [K03238]
* eif2b1 (113542234): translation initiation factor eIF-2B subunit alpha [K03239]
* eif2b3 (113540639): translation initiation factor eIF-2B subunit gamma [K03241]
* eif2s3 (113541278): eukaryotic translation initiation factor 2 subunit 3 [K03242]
* eif2b4 (113545153): translation initiation factor eIF-2B subunit delta [K03680]
* hspa9 (113528998): stress-70 protein, mitochondrial [K04043]
* hspd1 (113525853): 60 kDa heat shock protein, mitochondrial [K04077; EC 5.6.1.7]
* hsp90aa1.2 (113532181): heat shock protein HSP 90-alpha [K04079]
* hsp90aa1.1 (113532182): heat shock protein HSP 90-alpha 1 [K04079]
* hsp90ab1 (113532290): heat shock protein HSP 90-beta [K04079]
* atf4a (113538304): cyclic AMP-dependent transcription factor ATF-4 [K04374]
* ddit3 (113533348): DNA damage-inducible transcript 3 protein [K04452]
* tnfrsfa (113535740): tumor necrosis factor receptor superfamily member 10B-like [K04722]
* hdr (113542228): tumor necrosis factor receptor superfamily member 10A-like isoform X1 [K04722]
* ppp1caa (113528574): serine/threonine-protein phosphatase PP1-gamma catalytic subunit B-like isoform X1 [K06269; EC 3.1.3.16]
* ppp1cc (113531116): serine/threonine-protein phosphatase PP1-gamma catalytic subunit [K06269; EC 3.1.3.16]
* 113545777: serine/threonine-protein phosphatase PP1-beta catalytic subunit [K06269; EC 3.1.3.16]
* ppp1cab (113547503): serine/threonine-protein phosphatase alpha-2 isoform-like [K06269; EC 3.1.3.16]
* mtor (113533236): serine/threonine-protein kinase mTOR [K07203; EC 2.7.11.1]
* rptor (113523684): regulatory-associated protein of mTOR [K07204]
* chac2 (113527544): glutathione-specific gamma-glutamylcyclotransferase 2 [K07232; EC 4.3.2.7]
* chac1 (113547654): glutathione-specific gamma-glutamylcyclotransferase 1 [K07232; EC 4.3.2.7]
* mlst8 (113527357): target of rapamycin complex subunit LST8 [K08266]
* ddit4 (113527592): DNA-damage-inducible transcript 4 [K08270]
* 113544455: DNA-damage-inducible transcript 4 [K08270]
* gabarapa (113525368): gamma-aminobutyric acid receptor-associated protein-like [K08341]
* gabarapb (113540535): gamma-aminobutyric acid receptor-associated protein [K08341]
* zgc:92606 (113542628): gamma-aminobutyric acid receptor-associated protein-like 1 [K08341]
* lonp1 (113543618): lon protease homolog, mitochondrial [K08675; EC 3.4.21.53]
* eif2ak3 (113544906): eukaryotic translation initiation factor 2-alpha kinase 3 isoform X1 [K08860; EC 2.7.11.1]
* atf3 (113528711): cyclic AMP-dependent transcription factor ATF-3 isoform X1 [K09032]
* atf5b (113532925): uncharacterized protein LOC113532925 [K09044]
* hspa5 (113531242): endoplasmic reticulum chaperone BiP [K09490; EC 5.6.1.10]
* telo2 (113547544): telomere length regulation protein TEL2 homolog [K11137]
* akt1s1 (113528230): proline-rich AKT1 substrate 1 [K16184]
* eif2ak1 (113527498): eukaryotic translation initiation factor 2-alpha kinase 1 isoform X1 [K16194; EC 2.7.11.1]
* eif2ak2 (113542164): interferon-induced, double-stranded RNA-activated protein kinase [K16195; EC 2.7.11.1]
* eif2ak4 (113529646): eIF-2-alpha kinase GCN2 isoform X1 [K16196; EC 2.7.11.1]
* ppp1r15b (113539585): protein phosphatase 1 regulatory subunit 15B [K17558]
* ppp1r15b (113539722): uncharacterized protein LOC113539722 [K17558]
* ppp1r15a (113539808): protein phosphatase 1 regulatory subunit 15B-like [K17558]
* trib3 (113539551): tribbles homolog 2-like isoform X1 [K19518]
* grb10b (113534201): growth factor receptor-bound protein 10 [K20064]
* grb10a (113543760): growth factor receptor-bound protein 10-like isoform X1 [K20064]
* deptor (113542217): DEP domain-containing mTOR-interacting protein [K20402]
* tti1 (113530979): TELO2-interacting protein 1 [K20403]
* fgf21 (113546510): fibroblast growth factor 19-like [K22429]
* chchd2 (113543008): coiled-coil-helix-coiled-coil-helix domain-containing protein 2 isoform X1 [K22758]
* chchd10 (113535621): coiled-coil-helix-coiled-coil-helix domain-containing protein 10 [K22759]
* oma1 (113545192): metalloendopeptidase OMA1, mitochondrial [K23010; EC 3.4.24.-]
